# Polyketide sugar unit biosynthesis - Serratia bockelmannii K-L0007
KEGG pathway sboc00523
Organism: Serratia bockelmannii K-L0007
The steps and any description are KEGG's general ones. This genome's genes are matched to them by orthology.
Only part of this genome's gene assignments is listed here.
Class: Metabolism > Metabolism of terpenoids and polyketides

Reactions:
* dTDP-glucose => dTDP-4-oxo-6-deoxy-D-glucose. dTDP-glucose <=> dTDP-4-oxo-6-deoxy-D-glucose + H2O (R06513, EC 4.2.1.46). Catalysed by dTDP-glucose 4,6-dehydratase: rffG (ACSJLU_000165).
